Arginine biosynthesis in Simonsiella muelleri ATCC 29453

Genome GCF_002951835.1 (Betaproteobacteria); 7 of 12 orthologous groups present.

- ArgD, Acetylornithine aminotransferase (COG0160; EC 2.6.1.11): BWP33_RS01060 (WP_002641219.1, 453 aa)
- ArgE, Acetylornithine deacetylase (COG0624; EC 3.5.1.16): BWP33_RS10210 (WP_002641397.1, 374 aa)
- CarA, Carbamoylphosphate synthase small subunit (COG0505; EC 6.3.5.5): BWP33_RS06510 (WP_002642586.1, 375 aa)
- CarB, Carbamoylphosphate synthase large subunit (COG0458; EC 6.3.5.5): BWP33_RS09695 (WP_002641499.1, 1074 aa)
- ArgF, Ornithine carbamoyltransferase (COG0078; EC 2.1.3.3): BWP33_RS02955 (WP_002642832.1, 334 aa)
- ArgG, Argininosuccinate synthase (COG0137; EC 6.3.4.5): BWP33_RS05470 (WP_002641984.1, 444 aa)
- ArgH, Argininosuccinate lyase (COG0165; EC 4.3.2.1): BWP33_RS08660 (WP_002642245.1, 477 aa)
Not found in this genome: ArgA (COG1246), ArgJ (COG1364), ArgB (COG0548), ArgC (COG0002), ArgD (COG4992)
